Homoserine biosynthesis

Organism: Arachis ipaensis
Source: Plant Reactome R-AIP-1119295; GO: L-homoserine biosynthetic process (GO:0009090)

Inferred computationally, by protein orthology, from the curated rice pathway; names of forms and residue numbers follow that pathway's proteins.

Parent pathway: Amino acid biosynthesis

Steps in order:

Step 1: aspartate kinase
Reaction: L-Asp + ATP → L-aspartyl-4-phosphate + ADP
Location: cytosol
Catalysed by: aspartate kinase, aspartate kinase activity (EC 2.7.2.4)
Where:
  L-Asp = L-aspartate(1-)
  L-aspartyl-4-phosphate = 4-phospho-L-aspartic acid
  aspartate kinase = any of Homologues of aspartokinase (LOC_OS03G63330.1), Araip.2L6KD
  Homologues of aspartokinase (LOC_OS03G63330.1) = any of Araip.J6CZK, Araip.82PME
Next: step 2
Leads on, in another pathway, to: aspartate-semialdehyde dehydrogenase plastidic (in Lysine biosynthesis VI)

Step 2: aspartate-semialdehyde dehydrogenase
Reaction: L-aspartyl-4-phosphate + NADPH + H+ → L-aspartate-semialdehyde + NADP+ + Pi
Location: cytosol
Catalysed by: aspartate-semialdehyde dehydrogenase, aspartate-semialdehyde dehydrogenase (NADP+) activity (EC 1.2.1.11)
Where:
  L-aspartate-semialdehyde = L-aspartic 4-semialdehyde
  aspartate-semialdehyde dehydrogenase = any of Araip.M7YXX, Araip.CAI3H
Next: step 3
Leads on, in another pathway, to: dihydrodipicolinate synthase (in Lysine biosynthesis I)

Step 3: homoserine dehydrogenase
Reaction: L-aspartate-semialdehyde + H+ + NAD(P)H → homoserine + NAD(P)+
Location: cytosol
Catalysed by: homoserine dehydrogenase, homoserine dehydrogenase activity (EC 1.1.1.3)
Where:
  NAD(P)H = any of NADH, NADPH
  homoserine = L-homoserine
  NAD(P)+ = any of NAD+, NADP+
  homoserine dehydrogenase = any of Araip.LJ1YI, Araip.2L6KD
Leads on, in another pathway, to: homoserine kinase (in Methionine biosynthesis II)

Members (6): Araip.2L6KD, Araip.82PME, Araip.CAI3H, Araip.J6CZK, Araip.LJ1YI, Araip.M7YXX